Butanoate metabolism in Paeniclostridium sordellii MGYG HGUT 00157
Subsystem of AGORA2 Paeniclostridium sordellii MGYG HGUT 00157, a genome-scale metabolic model of Paeniclostridium sordellii MGYG HGUT 00157, version 2.01. It holds 7 reactions and 5 genes.
Reactions are grouped by the subsystem they have in other AGORA2 strains.

1. (S)-3-Hydroxybutanoyl-coa[c] 3-epimerase (3HBCOAE), EC 5.1.2.3
   (S)-3-hydroxybutanoyl-CoA(4-) <-> (R)-3-hydroxybutanoyl-CoA(4-)  (cytoplasm)
   MetaNetX MNXR6494

2. acyl-CoA dehydrogenase (butanoyl-CoA) (ACOAD1i)
   crotonoyl-CoA(4-) + H+ + NADH -> Butanoyl-CoA + NAD+  (cytoplasm)
   Genes: Paeniclostridium_sordellii_MGYG_HGUT_00157__.RAST.CDS.1139

3. Conversion of crotonoyl-CoA to butyryl-CoA by Bcd-Etf complex (BTCOADH)
   crotonoyl-CoA(4-) + Oxidized ferredoxin + 2 H+ + 2 NADH <-> Butanoyl-CoA + Reduced ferredoxin + 2 NAD+  (cytoplasm)

4. Phosphate butyryltransferase (EC 2.3.1.19) (PBUTT)
   Butanoyl-CoA + phosphate <-> Butanoyl phosphate + CoA  (cytoplasm)
   Genes: Paeniclostridium_sordellii_MGYG_HGUT_00157__.RAST.CDS.787 or Paeniclostridium_sordellii_MGYG_HGUT_00157__.RAST.CDS.486
   MetaNetX MNXR5821

5. Butyrate kinase, reversible (BUTKr), EC 2.7.2.7
   ATP + Butyrate <-> ADP + Butanoyl phosphate  (cytoplasm)
   Genes: Paeniclostridium_sordellii_MGYG_HGUT_00157__.RAST.CDS.788 or Paeniclostridium_sordellii_MGYG_HGUT_00157__.RAST.CDS.223
   MetaNetX MNXR6040

6. Ferredoxin:NAD oxidoreductase, generating a proton motive force (FDNADOX_H), EC 1.18.1.3
   Reduced ferredoxin [cytoplasm] + NAD+ [cytoplasm] <-> Oxidized ferredoxin [cytoplasm] + H+ [extracellular] + NADH [cytoplasm]

7. Hydroxymethylglutaryl-CoA lyase (HMGL), EC 4.1.3.4
   Hydroxymethylglutaryl-CoA -> Acetoacetate + Acetyl-CoA  (cytoplasm)
   MetaNetX MNXR2984

Genes: Paeniclostridium_sordellii_MGYG_HGUT_00157__.RAST.CDS.1139, Paeniclostridium_sordellii_MGYG_HGUT_00157__.RAST.CDS.788, Paeniclostridium_sordellii_MGYG_HGUT_00157__.RAST.CDS.223, Paeniclostridium_sordellii_MGYG_HGUT_00157__.RAST.CDS.787, Paeniclostridium_sordellii_MGYG_HGUT_00157__.RAST.CDS.486